Organism: Brassica rapa
Source: PlantRegMap (part 3 of 3)

Genes with the motif in their promoter, continued:
LOC103860439, LOC103860440, LOC103860445, LOC103860449, LOC103860459, LOC103860460, LOC103860461, LOC103860487, LOC103860491, LOC103860519, LOC103860524, LOC103860525, LOC103860529, LOC103860532, LOC103860535, LOC103860580, LOC103860589, LOC103860590, LOC103860591, LOC103860593, LOC103860599, LOC103860600, LOC103860607, LOC103860617, LOC103860651,
LOC103860655, LOC103860661, LOC103860666, LOC103860670, LOC103860686, LOC103860690, LOC103860722, LOC103860727, LOC103860736, LOC103860739, LOC103860740, LOC103860742, LOC103860755, LOC103860756, LOC103860774, LOC103860807, LOC103860822, LOC103860832, LOC103860833, LOC103860843, LOC103860851, LOC103860860, LOC103860868, LOC103860895, LOC103860901,
LOC103860911, LOC103860914, LOC103860916, LOC103860926, LOC103860929, LOC103860945, LOC103860946, LOC103860959, LOC103860963, LOC103860964, LOC103860966, LOC103860974, LOC103860981, LOC103860990, LOC103860996, LOC103861003, LOC103861015, LOC103861017, LOC103861022, LOC103861034, LOC103861053, LOC103861065, LOC103861100, LOC103861101, LOC103861170,
LOC103861186, LOC103861197, LOC103861202, LOC103861212, LOC103861223, LOC103861228, LOC103861288, LOC103861293, LOC103861296, LOC103861301, LOC103861310, LOC103861311, LOC103861312, LOC103861327, LOC103861331, LOC103861351, LOC103861362, LOC103861364, LOC103861372, LOC103861407, LOC103861434, LOC103861451, LOC103861455, LOC103861464, LOC103861482,
LOC103861486, LOC103861492, LOC103861497, LOC103861500, LOC103861519, LOC103861521, LOC103861522, LOC103861529, LOC103861537, LOC103861538, LOC103861558, LOC103861566, LOC103861597, LOC103861601, LOC103861609, LOC103861619, LOC103861634, LOC103861644, LOC103861656, LOC103861667, LOC103861706, LOC103861708, LOC103861718, LOC103861731, LOC103861737,
LOC103861739, LOC103861747, LOC103861783, LOC103861794, LOC103861831, LOC103861832, LOC103861854, LOC103861855, LOC103861859, LOC103861870, LOC103861877, LOC103861883, LOC103861908, LOC103861949, LOC103861956, LOC103861957, LOC103861966, LOC103861968, LOC103861973, LOC103861998, LOC103862001, LOC103862002, LOC103862021, LOC103862022, LOC103862028,
LOC103862039, LOC103862053, LOC103862061, LOC103862077, LOC103862086, LOC103862090, LOC103862104, LOC103862105, LOC103862107, LOC103862109, LOC103862112, LOC103862121, LOC103862133, LOC103862135, LOC103862137, LOC103862138, LOC103862147, LOC103862148, LOC103862163, LOC103862165, LOC103862166, LOC103862173, LOC103862181, LOC103862191, LOC103862207,
LOC103862209, LOC103862212, LOC103862243, LOC103862251, LOC103862262, LOC103862293, LOC103862316, LOC103862339, LOC103862343, LOC103862347, LOC103862354, LOC103862363, LOC103862369, LOC103862383, LOC103862389, LOC103862393, LOC103862394, LOC103862400, LOC103862401, LOC103862402, LOC103862409, LOC103862413, LOC103862438, LOC103862449, LOC103862454,
LOC103862460, LOC103862467, LOC103862472, LOC103862492, LOC103862494, LOC103862503, LOC103862519, LOC103862521, LOC103862527, LOC103862554, LOC103862590, LOC103862631, LOC103862636, LOC103862637, LOC103862661, LOC103862664, LOC103862674, LOC103862703, LOC103862710, LOC103862711, LOC103862718, LOC103862720, LOC103862722, LOC103862725, LOC103862734,
LOC103862737, LOC103862747, LOC103862753, LOC103862766, LOC103862770, LOC103862773, LOC103862791, LOC103862792, LOC103862794, LOC103862797, LOC103862802, LOC103862837, LOC103862838, LOC103862844, LOC103862857, LOC103862859, LOC103862863, LOC103862872, LOC103862882, LOC103862887, LOC103862915, LOC103862925, LOC103862926, LOC103862960, LOC103862965,
LOC103862984, LOC103862999, LOC103863017, LOC103863021, LOC103863022, LOC103863029, LOC103863030, LOC103863072, LOC103863087, LOC103863120, LOC103863124, LOC103863137, LOC103863152, LOC103863170, LOC103863178, LOC103863180, LOC103863185, LOC103863204, LOC103863209, LOC103863215, LOC103863221, LOC103863222, LOC103863235, LOC103863238, LOC103863239,
LOC103863241, LOC103863243, LOC103863254, LOC103863276, LOC103863281, LOC103863282, LOC103863285, LOC103863289, LOC103863307, LOC103863318, LOC103863338, LOC103863342, LOC103863348, LOC103863349, LOC103863358, LOC103863367, LOC103863393, LOC103863401, LOC103863432, LOC103863441, LOC103863467, LOC103863469, LOC103863533, LOC103863534, LOC103863535,
LOC103863546, LOC103863551, LOC103863552, LOC103863570, LOC103863589, LOC103863615, LOC103863618, LOC103863622, LOC103863628, LOC103863646, LOC103863650, LOC103863652, LOC103863655, LOC103863656, LOC103863657, LOC103863669, LOC103863673, LOC103863678, LOC103863695, LOC103863699, LOC103863701, LOC103863706, LOC103863717, LOC103863719, LOC103863724,
LOC103863725, LOC103863728, LOC103863737, LOC103863739, LOC103863744, LOC103863745, LOC103863750, LOC103863759, LOC103863771, LOC103863796, LOC103863800, LOC103863802, LOC103863822, LOC103863825, LOC103863845, LOC103863854, LOC103863856, LOC103863890, LOC103863891, LOC103863898, LOC103863905, LOC103863913, LOC103863915, LOC103863968, LOC103863984,
LOC103863994, LOC103863996, LOC103864008, LOC103864009, LOC103864020, LOC103864031, LOC103864035, LOC103864041, LOC103864042, LOC103864054, LOC103864058, LOC103864069, LOC103864070, LOC103864075, LOC103864079, LOC103864081, LOC103864097, LOC103864098, LOC103864122, LOC103864134, LOC103864151, LOC103864159, LOC103864167, LOC103864170, LOC103864176,
LOC103864177, LOC103864225, LOC103864229, LOC103864241, LOC103864251, LOC103864276, LOC103864283, LOC103864292, LOC103864297, LOC103864298, LOC103864301, LOC103864315, LOC103864317, LOC103864327, LOC103864335, LOC103864336, LOC103864371, LOC103864401, LOC103864403, LOC103864441, LOC103864445, LOC103864451, LOC103864454, LOC103864491, LOC103864498,
LOC103864501, LOC103864508, LOC103864536, LOC103864542, LOC103864544, LOC103864545, LOC103864551, LOC103864552, LOC103864556, LOC103864562, LOC103864567, LOC103864578, LOC103864588, LOC103864592, LOC103864599, LOC103864603, LOC103864619, LOC103864641, LOC103864682, LOC103864698, LOC103864713, LOC103864721, LOC103864734, LOC103864738, LOC103864742,
LOC103864743, LOC103864745, LOC103864746, LOC103864767, LOC103864772, LOC103864774, LOC103864780, LOC103864785, LOC103864791, LOC103864792, LOC103864793, LOC103864800, LOC103864833, LOC103864838, LOC103864842, LOC103864846, LOC103864849, LOC103864869, LOC103864893, LOC103864917, LOC103864921, LOC103864934, LOC103864935, LOC103864964, LOC103864983,
LOC103864984, LOC103864993, LOC103865016, LOC103865017, LOC103865018, LOC103865039, LOC103865054, LOC103865060, LOC103865075, LOC103865079, LOC103865081, LOC103865094, LOC103865099, LOC103865104, LOC103865109, LOC103865117, LOC103865126, LOC103865140, LOC103865144, LOC103865147, LOC103865148, LOC103865155, LOC103865157, LOC103865179, LOC103865199,
LOC103865225, LOC103865229, LOC103865234, LOC103865258, LOC103865271, LOC103865287, LOC103865294, LOC103865318, LOC103865320, LOC103865321, LOC103865325, LOC103865365, LOC103865389, LOC103865403, LOC103865421, LOC103865427, LOC103865433, LOC103865434, LOC103865443, LOC103865449, LOC103865459, LOC103865463, LOC103865466, LOC103865487, LOC103865488,
LOC103865494, LOC103865506, LOC103865508, LOC103865509, LOC103865539, LOC103865567, LOC103865570, LOC103865597, LOC103865617, LOC103865633, LOC103865672, LOC103865692, LOC103865733, LOC103865738, LOC103865741, LOC103865761, LOC103865763, LOC103865766, LOC103865769, LOC103865778, LOC103865785, LOC103865803, LOC103865808, LOC103865810, LOC103865848,
LOC103865883, LOC103865884, LOC103865893, LOC103865894, LOC103865910, LOC103865916, LOC103865937, LOC103865956, LOC103865958, LOC103865960, LOC103865982, LOC103865983, LOC103865998, LOC103866006, LOC103866007, LOC103866014, LOC103866022, LOC103866029, LOC103866040, LOC103866041, LOC103866050, LOC103866053, LOC103866073, LOC103866082, LOC103866098,
LOC103866099, LOC103866102, LOC103866103, LOC103866109, LOC103866114, LOC103866122, LOC103866143, LOC103866160, LOC103866163, LOC103866174, LOC103866188, LOC103866208, LOC103866233, LOC103866234, LOC103866236, LOC103866238, LOC103866240, LOC103866247, LOC103866261, LOC103866290, LOC103866303, LOC103866304, LOC103866316, LOC103866326, LOC103866327,
LOC103866340, LOC103866344, LOC103866357, LOC103866375, LOC103866392, LOC103866410, LOC103866418, LOC103866419, LOC103866433, LOC103866458, LOC103866463, LOC103866472, LOC103866473, LOC103866478, LOC103866483, LOC103866506, LOC103866510, LOC103866512, LOC103866520, LOC103866521, LOC103866535, LOC103866568, LOC103866574, LOC103866592, LOC103866597,
LOC103866599, LOC103866610, LOC103866612, LOC103866647, LOC103866657, LOC103866659, LOC103866676, LOC103866693, LOC103866696, LOC103866701, LOC103866703, LOC103866704, LOC103866705, LOC103866711, LOC103866716, LOC103866718, LOC103866722, LOC103866737, LOC103866758, LOC103866759, LOC103866784, LOC103866823, LOC103866832, LOC103866858, LOC103866861,
LOC103866874, LOC103866878, LOC103866879, LOC103866880, LOC103866883, LOC103866886, LOC103866890, LOC103866893, LOC103866913, LOC103866915, LOC103866918, LOC103866919, LOC103866961, LOC103866981, LOC103866983, LOC103866985, LOC103867024, LOC103867055, LOC103867063, LOC103867066, LOC103867082, LOC103867084, LOC103867089, LOC103867101, LOC103867104,
LOC103867105, LOC103867108, LOC103867117, LOC103867126, LOC103867136, LOC103867141, LOC103867143, LOC103867152, LOC103867153, LOC103867163, LOC103867164, LOC103867186, LOC103867187, LOC103867194, LOC103867195, LOC103867206, LOC103867207, LOC103867224, LOC103867246, LOC103867270, LOC103867272, LOC103867278, LOC103867289, LOC103867304, LOC103867305,
LOC103867311, LOC103867335, LOC103867336, LOC103867353, LOC103867358, LOC103867372, LOC103867373, LOC103867405, LOC103867408, LOC103867432, LOC103867440, LOC103867441, LOC103867452, LOC103867460, LOC103867464, LOC103867469, LOC103867470, LOC103867471, LOC103867472, LOC103867475, LOC103867479, LOC103867483, LOC103867484, LOC103867492, LOC103867498,
LOC103867506, LOC103867522, LOC103867541, LOC103867544, LOC103867547, LOC103867559, LOC103867561, LOC103867565, LOC103867579, LOC103867580, LOC103867584, LOC103867587, LOC103867592, LOC103867599, LOC103867616, LOC103867617, LOC103867627, LOC103867629, LOC103867636, LOC103867640, LOC103867670, LOC103867676, LOC103867680, LOC103867687, LOC103867716,
LOC103867720, LOC103867760, LOC103867762, LOC103867776, LOC103867778, LOC103867792, LOC103867794, LOC103867812, LOC103867819, LOC103867829, LOC103867842, LOC103867852, LOC103867864, LOC103867885, LOC103867890, LOC103867891, LOC103867902, LOC103867912, LOC103867916, LOC103867922, LOC103867926, LOC103867929, LOC103867934, LOC103867941, LOC103867943,
LOC103867945, LOC103867956, LOC103867957, LOC103867962, LOC103867976, LOC103867987, LOC103867988, LOC103867992, LOC103867994, LOC103868005, LOC103868028, LOC103868037, LOC103868051, LOC103868064, LOC103868084, LOC103868100, LOC103868121, LOC103868133, LOC103868137, LOC103868148, LOC103868156, LOC103868168, LOC103868174, LOC103868185, LOC103868205,
LOC103868221, LOC103868226, LOC103868231, LOC103868233, LOC103868239, LOC103868244, LOC103868267, LOC103868279, LOC103868280, LOC103868293, LOC103868295, LOC103868306, LOC103868311, LOC103868321, LOC103868361, LOC103868367, LOC103868368, LOC103868374, LOC103868384, LOC103868390, LOC103868432, LOC103868439, LOC103868451, LOC103868496, LOC103868501,
LOC103868509, LOC103868548, LOC103868558, LOC103868568, LOC103868596, LOC103868615, LOC103868620, LOC103868621, LOC103868624, LOC103868638, LOC103868678, LOC103868680, LOC103868685, LOC103868694, LOC103868695, LOC103868711, LOC103868724, LOC103868792, LOC103868796, LOC103868798, LOC103868814, LOC103868821, LOC103868842, LOC103868887, LOC103868894,
LOC103868909, LOC103868911, LOC103868916, LOC103868920, LOC103868929, LOC103868932, LOC103868936, LOC103868941, LOC103868947, LOC103868964, LOC103868970, LOC103868975, LOC103868983, LOC103869000, LOC103869015, LOC103869023, LOC103869029, LOC103869036, LOC103869040, LOC103869055, LOC103869061, LOC103869078, LOC103869083, LOC103869085, LOC103869089,
LOC103869095, LOC103869101, LOC103869106, LOC103869131, LOC103869155, LOC103869180, LOC103869187, LOC103869188, LOC103869194, LOC103869202, LOC103869207, LOC103869211, LOC103869212, LOC103869230, LOC103869237, LOC103869249, LOC103869253, LOC103869272, LOC103869308, LOC103869312, LOC103869313, LOC103869335, LOC103869348, LOC103869361, LOC103869364,
LOC103869367, LOC103869370, LOC103869377, LOC103869391, LOC103869410, LOC103869411, LOC103869425, LOC103869439, LOC103869442, LOC103869446, LOC103869451, LOC103869470, LOC103869475, LOC103869499, LOC103869503, LOC103869506, LOC103869525, LOC103869528, LOC103869529, LOC103869541, LOC103869553, LOC103869560, LOC103869570, LOC103869574, LOC103869580,
LOC103869635, LOC103869642, LOC103869652, LOC103869664, LOC103869674, LOC103869677, LOC103869683, LOC103869684, LOC103869691, LOC103869698, LOC103869711, LOC103869728, LOC103869739, LOC103869740, LOC103869749, LOC103869765, LOC103869767, LOC103869778, LOC103869788, LOC103869801, LOC103869805, LOC103869813, LOC103869822, LOC103869837, LOC103869839,
LOC103869853, LOC103869857, LOC103869873, LOC103869874, LOC103869879, LOC103869917, LOC103869918, LOC103869944, LOC103869960, LOC103869965, LOC103869967, LOC103869972, LOC103869974, LOC103869975, LOC103869980, LOC103869982, LOC103869987, LOC103869991, LOC103870021, LOC103870029, LOC103870034, LOC103870051, LOC103870062, LOC103870074, LOC103870087,
LOC103870104, LOC103870122, LOC103870125, LOC103870133, LOC103870155, LOC103870162, LOC103870163, LOC103870171, LOC103870174, LOC103870189, LOC103870230, LOC103870246, LOC103870247, LOC103870266, LOC103870267, LOC103870272, LOC103870273, LOC103870275, LOC103870279, LOC103870281, LOC103870305, LOC103870315, LOC103870330, LOC103870341, LOC103870347,
LOC103870355, LOC103870361, LOC103870364, LOC103870371, LOC103870375, LOC103870381, LOC103870388, LOC103870404, LOC103870429, LOC103870434, LOC103870440, LOC103870450, LOC103870456, LOC103870469, LOC103870480, LOC103870496, LOC103870506, LOC103870538, LOC103870558, LOC103870573, LOC103870574, LOC103870594, LOC103870597, LOC103870639, LOC103870640,
LOC103870642, LOC103870664, LOC103870666, LOC103870667, LOC103870685, LOC103870693, LOC103870696, LOC103870707, LOC103870709, LOC103870710, LOC103870712, LOC103870713, LOC103870724, LOC103870730, LOC103870731, LOC103870746, LOC103870756, LOC103870762, LOC103870770, LOC103870787, LOC103870800, LOC103870805, LOC103870813, LOC103870822, LOC103870836,
LOC103870861, LOC103870870, LOC103870895, LOC103870902, LOC103870907, LOC103870909, LOC103870926, LOC103870948, LOC103870967, LOC103870969, LOC103870975, LOC103870990, LOC103870994, LOC103871002, LOC103871021, LOC103871031, LOC103871044, LOC103871049, LOC103871067, LOC103871071, LOC103871074, LOC103871079, LOC103871080, LOC103871092, LOC103871094,
LOC103871099, LOC103871101, LOC103871113, LOC103871114, LOC103871115, LOC103871120, LOC103871128, LOC103871141, LOC103871169, LOC103871176, LOC103871183, LOC103871190, LOC103871192, LOC103871205, LOC103871221, LOC103871223, LOC103871230, LOC103871232, LOC103871234, LOC103871242, LOC103871247, LOC103871263, LOC103871275, LOC103871307, LOC103871308,
LOC103871311, LOC103871316, LOC103871320, LOC103871330, LOC103871332, LOC103871336, LOC103871361, LOC103871382, LOC103871402, LOC103871413, LOC103871426, LOC103871429, LOC103871439, LOC103871442, LOC103871448, LOC103871449, LOC103871457, LOC103871459, LOC103871491, LOC103871493, LOC103871499, LOC103871512, LOC103871514, LOC103871515, LOC103871522,
LOC103871528, LOC103871530, LOC103871537, LOC103871546, LOC103871566, LOC103871580, LOC103871586, LOC103871601, LOC103871608, LOC103871611, LOC103871621, LOC103871634, LOC103871679, LOC103871691, LOC103871692, LOC103871693, LOC103871718, LOC103871728, LOC103871739, LOC103871742, LOC103871759, LOC103871764, LOC103871778, LOC103871780, LOC103871791,
LOC103871837, LOC103871888, LOC103871897, LOC103871898, LOC103871908, LOC103871954, LOC103871961, LOC103871962, LOC103871973, LOC103871989, LOC103871997, LOC103872003, LOC103872005, LOC103872007, LOC103872019, LOC103872031, LOC103872033, LOC103872036, LOC103872043, LOC103872056, LOC103872079, LOC103872081, LOC103872083, LOC103872086, LOC103872093,
LOC103872103, LOC103872114, LOC103872116, LOC103872121, LOC103872122, LOC103872160, LOC103872164, LOC103872169, LOC103872170, LOC103872173, LOC103872174, LOC103872180, LOC103872214, LOC103872221, LOC103872224, LOC103872230, LOC103872240, LOC103872242, LOC103872243, LOC103872245, LOC103872249, LOC103872257, LOC103872258, LOC103872260, LOC103872263,
LOC103872275, LOC103872277, LOC103872279, LOC103872317, LOC103872318, LOC103872320, LOC103872326, LOC103872338, LOC103872352, LOC103872353, LOC103872354, LOC103872364, LOC103872366, LOC103872386, LOC103872389, LOC103872414, LOC103872416, LOC103872449, LOC103872452, LOC103872456, LOC103872470, LOC103872477, LOC103872478, LOC103872483, LOC103872489,
LOC103872519, LOC103872535, LOC103872536, LOC103872537, LOC103872540, LOC103872541, LOC103872545, LOC103872552, LOC103872562, LOC103872582, LOC103872584, LOC103872586, LOC103872616, LOC103872627, LOC103872645, LOC103872670, LOC103872715, LOC103872716, LOC103872729, LOC103872763, LOC103872764, LOC103872782, LOC103872789, LOC103872797, LOC103872798,
LOC103872803, LOC103872810, LOC103872811, LOC103872813, LOC103872814, LOC103872831, LOC103872848, LOC103872854, LOC103872859, LOC103872874, LOC103872877, LOC103872879, LOC103872883, LOC103872888, LOC103872894, LOC103872902, LOC103872904, LOC103872909, LOC103872919, LOC103872932, LOC103872938, LOC103872958, LOC103872988, LOC103872993, LOC103873007,
LOC103873018, LOC103873041, LOC103873044, LOC103873049, LOC103873053, LOC103873063, LOC103873066, LOC103873091, LOC103873097, LOC103873114, LOC103873117, LOC103873119, LOC103873124, LOC103873128, LOC103873130, LOC103873139, LOC103873150, LOC103873155, LOC103873156, LOC103873174, LOC103873183, LOC103873186, LOC103873195, LOC103873210, LOC103873219,
LOC103873223, LOC103873228, LOC103873236, LOC103873237, LOC103873239, LOC103873247, LOC103873253, LOC103873254, LOC103873258, LOC103873261, LOC103873296, LOC103873303, LOC103873308, LOC103873311, LOC103873312, LOC103873341, LOC103873348, LOC103873357, LOC103873358, LOC103873382, LOC103873389, LOC103873394, LOC103873409, LOC103873421, LOC103873423,
LOC103873424, LOC103873433, LOC103873472, LOC103873480, LOC103873490, LOC103873494, LOC103873518, LOC103873527, LOC103873542, LOC103873548, LOC103873566, LOC103873567, LOC103873578, LOC103873585, LOC103873594, LOC103873596, LOC103873610, LOC103873625, LOC103873636, LOC103873647, LOC103873652, LOC103873658, LOC103873670, LOC103873684, LOC103873706,
LOC103873708, LOC103873722, LOC103873732, LOC103873734, LOC103873776, LOC103873780, LOC103873784, LOC103873795, LOC103873798, LOC103873812, LOC103873827, LOC103873854, LOC103873855, LOC103873857, LOC103873889, LOC103873901, LOC103873918, LOC103873932, LOC103873939, LOC103873948, LOC103873953, LOC103873955, LOC103873957, LOC103873966, LOC103873971,
LOC103873976, LOC103873977, LOC103873980, LOC103873981, LOC103873988, LOC103874001, LOC103874013, LOC103874014, LOC103874016, LOC103874022, LOC103874032, LOC103874033, LOC103874049, LOC103874050, LOC103874059, LOC103874065, LOC103874067, LOC103874071, LOC103874076, LOC103874088, LOC103874090, LOC103874093, LOC103874098, LOC103874099, LOC103874100,
LOC103874106, LOC103874108, LOC103874112, LOC103874115, LOC103874119, LOC103874137, LOC103874167, LOC103874179, LOC103874180, LOC103874181, LOC103874187, LOC103874196, LOC103874211, LOC103874219, LOC103874228, LOC103874234, LOC103874266, LOC103874278, LOC103874289, LOC103874294, LOC103874301, LOC103874313, LOC103874314, LOC103874321, LOC103874348,
LOC103874353, LOC103874359, LOC103874372, LOC103874374, LOC103874376, LOC103874388, LOC103874397, LOC103874402, LOC103874409, LOC103874412, LOC103874422, LOC103874426, LOC103874427, LOC103874429, LOC103874446, LOC103874447, LOC103874449, LOC103874456, LOC103874478, LOC103874481, LOC103874482, LOC103874483, LOC103874487, LOC103874490, LOC103874500,
LOC103874510, LOC103874529, LOC103874542, LOC103874547, LOC103874570, LOC103874580, LOC103874599, LOC103874618, LOC103874646, LOC103874647, LOC103874651, LOC103874680, LOC103874691, LOC103874694, LOC103874695, LOC103874698, LOC103874700, LOC103874723, LOC103874731, LOC103874734, LOC103874746, LOC103874777, LOC103874783, LOC103874784, LOC103874790,
LOC103874804, LOC103874814, LOC103874816, LOC103874822, LOC103874827, LOC103874837, LOC103874842, LOC103874845, LOC103874869, LOC103874894, LOC103874907, LOC103874909, LOC103874912, LOC103874913, LOC103874931, LOC103874939, LOC103874940, LOC103874942, LOC103874983, LOC103874989, LOC103874997, LOC103874999, LOC103875005, LOC103875008, LOC103875014,
LOC103875041, LOC103875049, LOC103875055, LOC103875064, LOC103875069, LOC103875078, LOC103875083, LOC103875085, LOC103875103, LOC103875104, LOC103875113, LOC103875115, LOC103875119, LOC103875130, LOC103875139, LOC103875145, LOC103875146, LOC103875153, LOC103875154, LOC103875161, LOC103875186, LOC103875190, LOC103875216, LOC103875220, LOC103875236,
LOC103875241, LOC103875244, LOC103875250, LOC103875271, LOC103875290, LOC103875291, LOC103875295, LOC103875298, LOC103875310, LOC103875329, LOC103875331, LOC103875332, LOC103875334, LOC103875336, LOC103875353, LOC103875358, LOC103875370, LOC103875371, LOC103875382, LOC103875383, LOC103875386, LOC103875394, LOC103875395, LOC103875397, LOC103875405,
LOC103875408, LOC103875412, LOC103875416, LOC103875434, LOC103875440, LOC103875458, MIR171E, TRNAA-AGC, TRNAA-UGC, TRNAC-GCA, TRNAD-GUC, TRNAE-CUC, TRNAF-GAA, TRNAG-CCC, TRNAG-GCC, TRNAG-UCC, TRNAH-GUG, TRNAK-CUU, TRNAK-UUU, TRNAL-AAG, TRNAL-CAA, TRNAL-UAG, TRNAM-CAU, TRNAN-GUU, TRNAP-AGG,
TRNAP-CGG, TRNAP-UGG, TRNAQ-CUG, TRNAQ-UUG, TRNAR-ACG, TRNAR-CCG, TRNAR-CCU, TRNAR-UCG, TRNAS-AGA, TRNAS-GCU, TRNAS-UGA, TRNAT-CGU, TRNAT-UGU, TRNAV-AAC, TRNAV-CAC, TRNAW-CCA, TRNAY-GUA

Regulon: LOC103835295 targets
